Prostaglandin biosynthesis in Chlamydomonas reinhardtii

Class: Lipid metabolism. Proteins placed by automatic annotation (unreviewed entries).

Member: prostaglandin-E synthase (EC 5.3.99.3). Genes: CHLRE_07g319100v5 (A0A2K3DIW8)
  prostaglandin H2 = prostaglandin E2 [RHEA:12893]
  prostaglandin H2 = (12S)-hydroxy-(5Z,8E,10E)-heptadecatrienoate + malonaldehyde [RHEA:48644]
